Sulfur metabolism - Capsulimonas corticalis
KEGG pathway ccot00920
Organism: Capsulimonas corticalis (Prokaryotes > Bacteria > Armatimonadota > Capsulimonas)
Genes are placed on KEGG's reference pathway by orthology. The organism may not use every step.
Class: Metabolism > Energy metabolism

Sulfur is an essential element for life and the metabolism of organic sulfur compounds plays an important role in the global sulfur cycle. Sulfur occurs in various oxidation states ranging from +6 in sulfate to -2 in sulfide (H2S). Sulfate reduction can occur in both an energy consuming assimilatory pathway and an energy producing dissimilatory pathway. The assimilatory pathway, which is found in a wide range of organisms, produces reduced sulfur compounds for the biosynthesis of S-containing amino acids and does not lead to direct excretion of sulfide. In the dissimilatory pathway, which is restricted to obligatory anaerobic bacterial and archaeal lineages, sulfate (or sulfur) is the terminal electron acceptor of the respiratory chain producing large quantities of inorganic sulfide. Both pathways start from the activation of sulfate by reaction with ATP to form adenylyl sulfate (APS). In the assimilatory pathway APS is converted to 3'-phosphoadenylyl sulfate (PAPS) and then reduced to sulfite, and sulfite is further reduced to sulfide by the assimilatory sulfite reductase. In the dissimilatory pathway APS is directly reduced to sulfite, and sulfite is further reduced to sulfide by the dissimilatory sulfite reductase. The capacity for oxidation of sulfur is quite widespread among bacteria and archaea, comprising phototrophs and chemolithoautotrophs. The SOX (sulfur-oxidation) system is a well-known sulfur oxidation pathway and is found in both photosynthetic and non-photosynthetic sulfur-oxidizing bacteria. Green sulfur bacteria and purple sulfur bacteria carry out anoxygenic photosynthesis with reduced sulfur compounds such as sulfide and elemental sulfur, as well as thiosulfate (in some species with the SOX system), as the electron donor for photoautotrophic growth. In some chemolithoautotrophic sulfur oxidizers (such as Thiobacillus denitrificans), it has been suggested that dissimilatory sulfur reduction enzymes operate in the reverse direction, forming a sulfur oxidation pathway from sulfite to APS and then to sulfate.

Cysteine biosynthesis, serine => cysteine (module M00021, complete in this genome)
1. L-Serine => O-Acetyl-L-serine. L-Serine + Acetyl-CoA <=> O-Acetyl-L-serine + CoA (R00586, EC 2.3.1.30). Catalysed by serine O-acetyltransferase: CCAX7_30620.
2. O-Acetyl-L-serine + Hydrogen sulfide => L-Cysteine. O-Acetyl-L-serine + Hydrogen sulfide <=> L-Cysteine + Acetate (R00897, EC 2.5.1.47). Catalysed by cysteine synthase: cysK1 (CCAX7_38810).

Assimilatory sulfate reduction, sulfate => H2S (module M00176, partly present)
1. Sulfate <=> Adenylyl sulfate. ATP + Sulfate <=> Diphosphate + Adenylyl sulfate (R00529, EC 2.7.7.4). Catalysed by sulfate adenylyltransferase subunit 1: cysN (CCAX7_46080); sulfate adenylyltransferase subunit 2: cysD (CCAX7_46070).
2. Adenylyl sulfate => 3'-Phosphoadenylyl sulfate. ATP + Adenylyl sulfate <=> ADP + 3'-Phosphoadenylyl sulfate (R00509, EC 2.7.1.25). Catalysed by adenylylsulfate kinase: cysC (CCAX7_50840).
3. 3'-Phosphoadenylyl sulfate => Sulfite. Thioredoxin + 3'-Phosphoadenylyl sulfate <=> Thioredoxin disulfide + Sulfite + Adenosine 3',5'-bisphosphate (R02021, EC 1.8.4.8). Catalysed by phosphoadenosine phosphosulfate reductase: cysH (CCAX7_49020).
4. Sulfite <=> Hydrogen sulfide. Reaction R00858 or R00859. No gene is listed for this step.

Further reactions
  Methanethiol => Hydrogen sulfide. Methanethiol + Oxygen + H2O <=> Hydrogen sulfide + Formaldehyde + Hydrogen peroxide (R01851, EC 1.8.3.4). Catalysed by methanethiol oxidase: CCAX7_21770.
  Thiosulfate => Sulfite. Thiosulfate + Cyanide ion <=> Sulfite + Thiocyanate (R01931, EC 2.8.1.1). Catalysed by thiosulfate/3-mercaptopyruvate sulfurtransferase: CCAX7_52560.
  Alkanesulfonate => Sulfite. Alkanesulfonate + Reduced FMN + Oxygen <=> Aldehyde + FMN + Sulfite + H2O (R07210, EC 1.14.14.5). Catalysed by alkanesulfonate monooxygenase: ssuD_1 (CCAX7_23060), ssuD_2 (CCAX7_23070).
  Methanesulfonic acid => Sulfite. Methanesulfonic acid + Reduced FMN + Oxygen <=> FMN + Sulfite + H2O + Formaldehyde (R10206, EC 1.14.14.34, 1.14.14.5). Catalysed by alkanesulfonate monooxygenase: ssuD_1, ssuD_2.

Other genes on the map
  cysP_1 (CCAX7_42140): sulfate ABC transporter substrate-binding protein [K23163]
  cysP_2 (CCAX7_42150): sulfate ABC transporter substrate-binding protein [K23163]
  CCAX7_42130: sulfate ABC transporter permease [K02046]
  cysW (CCAX7_42120): sulfate ABC transporter permease subunit CysW [K02047]
  cysA (CCAX7_42110): sulfate/thiosulfate import ATP-binding protein CysA [K02045; EC 7.3.2.3]
  CCAX7_23080: sulfonate ABC transporter substrate-binding protein [K15553]
  CCAX7_23130: sulfonate ABC transporter substrate-binding protein [K15553]
  CCAX7_23050: ABC transporter permease [K15554]
  CCAX7_28780: ABC transporter permease [K15554]
  CCAX7_13910: ABC transporter ATP-binding protein [K15555; EC 7.6.2.14]
  ssuB3 (CCAX7_23040): aliphatic sulfonates import ATP-binding protein SsuB 3 [K15555; EC 7.6.2.14]
  ssuB1 (CCAX7_28770): aliphatic sulfonates import ATP-binding protein SsuB 1 [K15555; EC 7.6.2.14]

Modules complete in this genome
  Cysteine biosynthesis, serine => cysteine (M00021)
